L-threonine degradation via oxydo-reductase pathway in Pandoraea eparura

Class: Amino-acid degradation. Proteins placed by automatic annotation (unreviewed entries).

Sub-pathway: glycine from L-threonine
Step 2 of 2: glycine C-acetyltransferase (EC 2.3.1.29). Genes: kbl (PEP31012_00655, A0A5E4SAY8)
  glycine + acetyl-CoA = (2S)-2-amino-3-oxobutanoate + CoA [RHEA:20736]
